# Nucleotide excision repair - Coprococcus sp. ART55/1
KEGG pathway coo03420
Organism: Coprococcus sp. ART55/1 (Prokaryotes > Bacteria > Clostridia > Coprococcus)
Genes are placed on KEGG's reference pathway by orthology. The organism may not use every step.
Class: Genetic Information Processing > Replication and repair

Nucleotide excision repair (NER) is a mechanism to recognize and repair bulky DNA damage caused by compounds, environmental carcinogens, and exposure to UV-light. In humans hereditary defects in the NER pathway are linked to at least three diseases: xeroderma pigmentosum (XP), Cockayne syndrome (CS), and trichothiodystrophy (TTD). The repair of damaged DNA involves at least 30 polypeptides within two different sub-pathways of NER known as transcription-coupled repair (TCR-NER) and global genome repair (GGR-NER). TCR refers to the expedited repair of lesions located in the actively transcribed strand of genes by RNA polymerase II (RNAP II). In GGR-NER the first step of damage recognition involves XPC-hHR23B complex together with XPE complex (in prokaryotes, uvrAB complex). The following steps of GGR-NER and TCR-NER are similar.

Genes:
* CCU_08930: transcription-repair coupling factor [K03723; EC 5.6.2.4]
* CCU_19150: excinuclease ABC, A subunit [K03701]
* CCU_19160: excinuclease ABC, B subunit [K03702]
* CCU_12750: Excinuclease ABC subunit C [K03703]
* CCU_08780: Superfamily I DNA and RNA helicases [K03657; EC 5.6.2.4]
* CCU_12600: Superfamily I DNA and RNA helicases [K03657; EC 5.6.2.4]
* CCU_06330: DNA ligase, NAD-dependent [K01972; EC 6.5.1.2]
* CCU_11960: Rad3-related DNA helicases [K10844; EC 5.6.2.3]
